# Monobactam biosynthesis - Chryseobacterium nakagawai
KEGG pathway cnk00261
Organism: Chryseobacterium nakagawai (Prokaryotes > Bacteria > Bacteroidota > Chryseobacterium)
Genes are placed on KEGG's reference pathway by orthology. The organism may not use every step.
Class: Metabolism > Biosynthesis of other secondary metabolites

Reactions
L-Aspartate => 4-Phospho-L-aspartate. ATP + L-Aspartate <=> ADP + 4-Phospho-L-aspartate (R00480, EC 2.7.2.4). Catalysed by aspartate kinase: EG343_07345; bifunctional aspartokinase / homoserine dehydrogenase 1: EG343_09575, EG343_16765.
Sulfate => Adenylyl sulfate. ATP + Sulfate <=> Diphosphate + Adenylyl sulfate (R00529, EC 2.7.7.4). Catalysed by sulfate adenylyltransferase subunit 1: EG343_01810; sulfate adenylyltransferase subunit 2: cysD (EG343_01805).
Pyruvate + L-Aspartate 4-semialdehyde => (2S,4S)-4-Hydroxy-2,3,4,5-tetrahydrodipicolinate. L-Aspartate 4-semialdehyde + Pyruvate <=> (2S,4S)-4-Hydroxy-2,3,4,5-tetrahydrodipicolinate + H2O (R10147, EC 4.3.3.7). Catalysed by 4-hydroxy-tetrahydrodipicolinate synthase: EG343_01335, EG343_18500.
(2S,4S)-4-Hydroxy-2,3,4,5-tetrahydrodipicolinate => 2,3,4,5-Tetrahydrodipicolinate. 2,3,4,5-Tetrahydrodipicolinate + NAD+ + H2O <=> (2S,4S)-4-Hydroxy-2,3,4,5-tetrahydrodipicolinate + NADH + H+ (R04198, EC 1.17.1.8). Catalysed by 4-hydroxy-tetrahydrodipicolinate reductase: EG343_15525, dapB (EG343_19935), EG343_21330.
(2S,4S)-4-Hydroxy-2,3,4,5-tetrahydrodipicolinate => 2,3,4,5-Tetrahydrodipicolinate. 2,3,4,5-Tetrahydrodipicolinate + NADP+ + H2O <=> (2S,4S)-4-Hydroxy-2,3,4,5-tetrahydrodipicolinate + NADPH + H+ (R04199, EC 1.17.1.8). Catalysed by 4-hydroxy-tetrahydrodipicolinate reductase: EG343_15525, dapB, EG343_21330.

Other genes on the map
EG343_15605: aspartate-semialdehyde dehydrogenase [K00133; EC 1.2.1.11]
